MapMan bin: DNA damage response > DNA damage sensing and signalling > ATR pathway > 9-1-1 DNA damage sensor complex
Species: Oryza sativa Japonica Group
Database: MapMan bin assignment (MapMan store resource 541)
Identifier: 14.1.2.1
Parent bin: DNA damage response > DNA damage sensing and signalling > ATR pathway
Child terms with annotated genes: DNA damage response > DNA damage sensing and signalling > ATR pathway > 9-1-1 DNA damage sensor complex > component RAD9 (1); DNA damage response > DNA damage sensing and signalling > ATR pathway > 9-1-1 DNA damage sensor complex > component RAD1-LIKE (1); DNA damage response > DNA damage sensing and signalling > ATR pathway > 9-1-1 DNA damage sensor complex > component HUS1 (1)

DNA damage response > DNA damage sensing and signalling > ATR pathway > 9-1-1 DNA damage sensor complex > component RAD9 (1):
- LOC4332812 (uncharacterized LOC4332812)

DNA damage response > DNA damage sensing and signalling > ATR pathway > 9-1-1 DNA damage sensor complex > component RAD1-LIKE (1):
LOC4340017

DNA damage response > DNA damage sensing and signalling > ATR pathway > 9-1-1 DNA damage sensor complex > component HUS1 (1):
- LOC4336469 (uncharacterized LOC4336469)
